# Nitrogen metabolism - Cellulomonas iranensis
KEGG pathway cira00910
Organism: Cellulomonas iranensis (Prokaryotes > Bacteria > Actinomycetota > Cellulomonas)
Projected from a reference pathway through KEGG orthologs, so not all of it need apply to this organism.
Class: Metabolism > Energy metabolism

Dissimilatory nitrate reduction, nitrate => ammonia (module M00530, complete in this genome):
Step 1: Nitrate => Nitrite. Nitrite + Acceptor + H2O <=> Nitrate + Reduced acceptor (R00798, EC 1.7.99.-). Catalysed by nitrate reductase / nitrite oxidoreductase, alpha subunit: LFM56_09480; nitrate reductase / nitrite oxidoreductase, beta subunit: narH (LFM56_09485); nitrate reductase gamma subunit: narI (LFM56_09495). Alternatively: Nitrate + Hydroquinone <=> Nitrite + Quinone + H2O (R09497, EC 1.7.5.1). Catalysed by nitrate reductase / nitrite oxidoreductase, alpha subunit: LFM56_09480; nitrate reductase / nitrite oxidoreductase, beta subunit: narH; nitrate reductase gamma subunit: narI.
Step 2: Nitrite => Ammonia. Ammonia + 3 NAD+ + 2 H2O <=> Nitrite + 3 NADH + 3 H+ (R00787, EC 1.7.1.15). Catalysed by nitrite reductase (NADH) large subunit: nirB (LFM56_03555), nirB (LFM56_09430); nitrite reductase (NADH) small subunit: nirD (LFM56_03560), nirD (LFM56_09425).

Denitrification, nitrate => nitrogen (module M00529, partly present):
Step 1: Nitrate <=> Nitrite. Reaction R00798 (LFM56_09480, narH, narI), as in step 1 of module M00530.
Step 2: Nitrite => Nitric oxide. Nitric oxide + H2O + Ferricytochrome c <=> Nitrite + Ferrocytochrome c + H+ (R00783, EC 1.7.2.1). Catalysed by nitrite reductase (NO-forming): LFM56_09455. Alternatively: Nitric oxide + H2O + Oxidized azurin <=> Nitrite + Reduced azurin + H+ (R00785, EC 1.7.2.1). Catalysed by nitrite reductase (NO-forming): LFM56_09455.
Step 3: Nitric oxide => Nitrous oxide. Reaction R00294. No gene is listed for this step.
Step 4: Nitrous oxide => Nitrogen. Reaction R02804. No gene is listed for this step.

Further reactions:
  Ammonia => L-Glutamine. ATP + L-Glutamate + Ammonia <=> ADP + Orthophosphate + L-Glutamine (R00253, EC 6.3.1.2). Catalysed by glutamine synthetase: LFM56_07395, glnA (LFM56_07410).
  L-Glutamate <=> Ammonia. L-Glutamate + NAD+ + H2O <=> 2-Oxoglutarate + Ammonia + NADH + H+ (R00243, EC 1.4.1.3). Catalysed by glutamate dehydrogenase (NAD(P)+): LFM56_06035.
  L-Glutamate <=> Ammonia. L-Glutamate + NADP+ + H2O <=> 2-Oxoglutarate + Ammonia + NADPH + H+ (R00248, EC 1.4.1.13, 1.4.1.3, 1.4.1.4). Catalysed by glutamate dehydrogenase (NAD(P)+): LFM56_06035; glutamate dehydrogenase (NADP+): gdhA (LFM56_03600); glutamate synthase (NADPH) large chain: gltB (LFM56_08125); glutamate synthase (NADPH) small chain: LFM56_05865, LFM56_08130.
  L-Glutamine => L-Glutamate. 2 L-Glutamate + NADP+ <=> L-Glutamine + 2-Oxoglutarate + NADPH + H+ (R00114, EC 1.4.1.13). Catalysed by glutamate synthase (NADPH) large chain: gltB; glutamate synthase (NADPH) small chain: LFM56_05865, LFM56_08130.
  CO2 => HCO3-. HCO3- + H+ <=> CO2 + H2O (R10092, EC 4.2.1.1). Catalysed by carbonic anhydrase: LFM56_13535.

Other genes on the map:
  LFM56_09450: MFS transporter [K02575]
  LFM56_09475: MFS transporter [K02575]
  LFM56_14225: MFS transporter [K02575]

Modules complete in this genome:
  Dissimilatory nitrate reduction, nitrate => ammonia (M00530)
